Glycine and Serine Metabolism in Enterococcus sulfureus ATCC 49903
Subsystem of EMBL GEMs Enterococcus sulfureus ATCC 49903, a genome-scale metabolic model of Enterococcus sulfureus ATCC 49903. It holds 9 reactions and 8 genes.
The model file names no subsystems; reactions are grouped by the subsystem or pathway that their identifiers have in BiGG, VMH, KEGG or MetaCyc, so a group may be only a fragment of its pathway.

reaction | equation | compartment | EC | gene rule | PMID
DSERDHr: D-serine dehydrogenase | NADP+ + D-Serine <=> 2-Aminomalonate semialdehyde + H+ + NADPH | cytosol | - | WP_016185526.1 | -
LSERDHr: L-serine dehydrogenase | NADP+ + L-Serine <=> 2-Aminomalonate semialdehyde + H+ + NADPH | cytosol | 1.1.1.276 | WP_016185526.1 | -
GLYCK2: Glycerate kinase | ATP + (R)-Glycerate => D-Glycerate 2-phosphate + ADP + H+ | cytosol | 2.7.1.31 | WP_016186434.1 | -
PGCD: Phosphoglycerate dehydrogenase | 3-Phospho-D-glycerate + NAD+ => 3-Phosphohydroxypyruvate + H+ + NADH | cytosol | 1.1.1.95 | WP_016186531.1 | -
PSERT: Phosphoserine transaminase | 3-Phosphohydroxypyruvate + L-Glutamate => 2-Oxoglutarate + O-Phospho-L-serine | cytosol | 2.6.1.52 | WP_016186532.1 | -
PSP_L: Phosphoserine phosphatase (L-serine) | H2O + O-Phospho-L-serine => Phosphate + L-Serine | cytosol | 3.1.3.3 | WP_016185585.1 | -
GHMT2r: Glycine hydroxymethyltransferase, reversible | L-Serine + 5,6,7,8-Tetrahydrofolate <=> Glycine + H2O + 5,10-Methylenetetrahydrofolate | cytosol | 2.1.2.1 | WP_016185176.1 | -
GLYAT: Glycine C-acetyltransferase | Acetyl-CoA + Glycine <=> L-2-Amino-3-oxobutanoate + CoA | cytosol | 2.3.1.37 | - | -
SERD_L: L-serine deaminase | L-Serine => Ammonium + Pyruvate | cytosol | 4.3.1.19 | WP_016184660.1 and WP_016184661.1 | -